AMP biosynthesis via salvage pathway in Acidovorax soli

Class: Purine metabolism. Proteins placed by automatic annotation (unreviewed entries).

Sub-pathway: AMP from ADP
Step 1 of 1: adenylate kinase (EC 2.7.4.3). Genes: adk (SAMN05421875_11467, A0A1H4BHE6), adk (HNP48_001015, A0A7X0PB56)
  AMP + ATP = 2 ADP [RHEA:12973]

Sub-pathway: AMP from adenine
Step 1 of 1: adenine phosphoribosyltransferase (EC 2.4.2.7). Genes: apt (HNP48_000594, A0A7X0P9S2)
  AMP + diphosphate = 5-phospho-alpha-D-ribose 1-diphosphate + adenine [RHEA:16609]
